DNA replication - Terrabacter sp. C0L_2
KEGG pathway ted03030
Organism: Terrabacter sp. C0L_2 (Prokaryotes > Bacteria > Actinomycetota > Terrabacter)
The steps and any description are KEGG's general ones. This genome's genes are matched to them by orthology.
Class: Genetic Information Processing > Replication and repair

## Genes
* U5C87_16585: DEDD exonuclease domain-containing protein [K02342; EC 2.7.7.7]
* dnaE (U5C87_13000): DNA polymerase III subunit alpha [K02337; EC 2.7.7.7]
* U5C87_07665: DNA polymerase III subunit gamma and tau [K02343; EC 2.7.7.7]
* U5C87_08590: DNA polymerase III subunit delta' [K02341; EC 2.7.7.7]
* holA (U5C87_18230): DNA polymerase III subunit delta [K02340; EC 2.7.7.7]
* dnaN (U5C87_04585): DNA polymerase III subunit beta [K02338; EC 2.7.7.7]
* dnaB (U5C87_04215): replicative DNA helicase [K02314; EC 5.6.2.3]
* U5C87_18835: DnaB-like helicase C-terminal domain-containing protein [K02314; EC 5.6.2.3]
* U5C87_00070: CHC2 zinc finger domain-containing protein [K02316; EC 2.7.7.101]
* dnaG (U5C87_17965): DNA primase [K02316; EC 2.7.7.101]
* U5C87_04330: single-stranded DNA-binding protein [K03111]
* U5C87_14545: single-stranded DNA-binding protein [K03111]
* U5C87_06650: ribonuclease H [K03469; EC 3.1.26.4]
* U5C87_17440: reverse transcriptase-like protein [K22316; EC 3.1.26.4, 3.1.3.73]
* U5C87_19035: ribonuclease HII [K03470; EC 3.1.26.4]
* polA (U5C87_13785): DNA polymerase I [K02335; EC 2.7.7.7]
* ligA (U5C87_19645): NAD-dependent DNA ligase LigA [K01972; EC 6.5.1.2]
